One subsystem of AGORA2 Paraburkholderia sediminicola LMG 24238, a genome-scale metabolic model of Paraburkholderia sediminicola LMG 24238, version 2.01: 230 reactions and 26 genes (part 2 of 2).
Reactions are grouped by the subsystem they have in other AGORA2 strains.

reaction | equation | compartment | EC | gene rule | PMID
glycerol-3-phosphate dehydrogenase (menaquinone-8) | Glycerol 3-phosphate + Menaquinone 8 -> Dihydroxyacetone phosphate + Menaquinol 8 | cytoplasm | 1.1.99.5 | BLT79_RS13915 | -
glycerol-3-phosphate dehydrogenase (demethylmenaquinone-8) | 2-Demethylmenaquinone 8 + Glycerol 3-phosphate -> 2-Demethylmenaquinol 8 + Dihydroxyacetone phosphate | cytoplasm | 1.1.99.5 | BLT79_RS13915 | -
glycerol 3 phosphate dehydrogenase FAD irreversible | FAD + Glycerol 3-phosphate -> Dihydroxyacetone phosphate + FADH2 | cytoplasm | - | BLT79_RS13915 | -
Phosphatidylglycerol synthase (n-C12:0) | CDP-1,2-didodecanoylglycerol + Glycerol 3-phosphate -> CMP + H+ + Phosphatidylglycerophosphate (didodecanoyl, n-C12:0) | cytoplasm | 2.7.8.5 | BLT79_RS29435 or BLT79_RS27280 | -
phosphatidylglycerol phosphate phosphatase (n-C14:0) | H2O + Phosphatidylglycerophosphate (didodecanoyl, n-C12:0) -> Phosphatidylglycerol (didodecanoyl, n-C12:0) + phosphate | cytoplasm | 3.1.3.27 | BLT79_RS14280 | -
Phospholipase A1 (phosphatidylglycerol, n-C12:0) | H2O + Phosphatidylglycerol (didodecanoyl, n-C12:0) -> 2-Acyl-sn-glycero-3-phosphoglycerol (n-C12:0) + laurate + H+ | cytoplasm | 3.1.1.32 | BLT79_RS07970 | -
Lysophospholipase L2 (2-acylglycerophosphoglycerol, n-C12:0) | 2-Acyl-sn-glycero-3-phosphoglycerol (n-C12:0) + H2O -> laurate + Glycerophosphoglycerol + H+ | cytoplasm | 3.1.1.5 | BLT79_RS03130 or BLT79_RS11130 | -
Glycerophosphodiester phosphodiesterase (Glycerophosphoglycerol) | Glycerophosphoglycerol + H2O -> Glycerol 3-phosphate + Glycerol + H+ | cytoplasm | 3.1.4.46 | BLT79_RS14905 | -
Phosphatidylglycerol synthase (n-C14:0) | CDP-1,2-ditetradecanoylglycerol + Glycerol 3-phosphate -> CMP + H+ + Phosphatidylglycerophosphate (ditetradecanoyl, n-C14:0) | cytoplasm | 2.7.8.5 | BLT79_RS27280 or BLT79_RS29435 | -
phosphatidylglycerol phosphate phosphatase (n-C14:0) | H2O + Phosphatidylglycerophosphate (ditetradecanoyl, n-C14:0) -> Phosphatidylglycerol (ditetradecanoyl, n-C14:0) + phosphate | cytoplasm | 3.1.3.27 | BLT79_RS14280 | -
Phospholipase A1 (phosphatidylglycerol, n-C14:0) | H2O + Phosphatidylglycerol (ditetradecanoyl, n-C14:0) -> 2-Acyl-sn-glycero-3-phosphoglycerol (n-C14:0) + H+ + tetradecanoate (n-C14:0) | cytoplasm | 3.1.1.32 | BLT79_RS07970 | -
Lysophospholipase L2 (2-acylglycerophosphoglycerol, n-C14:0) | 2-Acyl-sn-glycero-3-phosphoglycerol (n-C14:0) + H2O -> Glycerophosphoglycerol + H+ + tetradecanoate (n-C14:0) | cytoplasm | 3.1.1.5 | BLT79_RS03130 or BLT79_RS11130 | -
Phospholipase A2 (phosphatidylglycerol, n-C14:0) | H2O + Phosphatidylglycerol (ditetradecanoyl, n-C14:0) -> 1-Acyl-sn-glycero-3-phosphoglycerol (n-C14:0) + H+ + tetradecanoate (n-C14:0) | cytoplasm | 3.1.1.4 | BLT79_RS07970 | -
Lysophospholipase L1 (2-acylglycerophosphoglycerol, n-C14:0) | 1-Acyl-sn-glycero-3-phosphoglycerol (n-C14:0) + H2O -> Glycerophosphoglycerol + H+ + tetradecanoate (n-C14:0) | cytoplasm | 3.1.1.5 | BLT79_RS11130 or BLT79_RS03130 | -
Phosphatidylglycerol synthase (n-C14:1) | CDP-1,2-ditetradec-7-enoylglycerol + Glycerol 3-phosphate -> CMP + H+ + Phosphatidylglycerophosphate (ditetradec-7-enoyl, n-C14:1) | cytoplasm | 2.7.8.5 | BLT79_RS29435 or BLT79_RS27280 | -
phosphatidylglycerol phosphate phosphatase (n-C14:1) | H2O + Phosphatidylglycerophosphate (ditetradec-7-enoyl, n-C14:1) -> Phosphatidylglycerol (ditetradec-7-enoyl, n-C14:1) + phosphate | cytoplasm | 3.1.3.27 | BLT79_RS14280 | -
Phospholipase A1 (phosphatidylglycerol, n-C14:1) | H2O + Phosphatidylglycerol (ditetradec-7-enoyl, n-C14:1) -> 2-Acyl-sn-glycero-3-phosphoglycerol (n-C14:1) + H+ + tetradecenoate (n-C14:1) | cytoplasm | 3.1.1.32 | BLT79_RS07970 | -
Lysophospholipase L2 (2-acylglycerophosphoglycerol, n-C14:1) | 2-Acyl-sn-glycero-3-phosphoglycerol (n-C14:1) + H2O -> Glycerophosphoglycerol + H+ + tetradecenoate (n-C14:1) | cytoplasm | 3.1.1.5 | BLT79_RS11130 or BLT79_RS03130 | -
Phospholipase A2 (phosphatidylglycerol, n-C14:1) | H2O + Phosphatidylglycerol (ditetradec-7-enoyl, n-C14:1) -> 1-Acyl-sn-glycero-3-phosphoglycerol (n-C14:1) + H+ + tetradecenoate (n-C14:1) | cytoplasm | 3.1.1.4 | BLT79_RS07970 | -
Lysophospholipase L1 (2-acylglycerophosphoglycerol, n-C14:1) | 1-Acyl-sn-glycero-3-phosphoglycerol (n-C14:1) + H2O -> Glycerophosphoglycerol + H+ + tetradecenoate (n-C14:1) | cytoplasm | 3.1.1.5 | BLT79_RS11130 or BLT79_RS03130 | -
Phosphatidylglycerol synthase (n-C16:0) | CDP-1,2-dihexadecanoylglycerol + Glycerol 3-phosphate -> CMP + H+ + Phosphatidylglycerophosphate (dihexadecanoyl, n-C16:0) | cytoplasm | 2.7.8.5 | BLT79_RS27280 or BLT79_RS29435 | -
phosphatidylglycerol phosphate phosphatase (n-C16:0) | H2O + Phosphatidylglycerophosphate (dihexadecanoyl, n-C16:0) -> Phosphatidylglycerol (dihexadecanoyl, n-C16:0) + phosphate | cytoplasm | 3.1.3.27 | BLT79_RS14280 | -
Phospholipase A1 (phosphatidylglycerol, n-C16:0) | H2O + Phosphatidylglycerol (dihexadecanoyl, n-C16:0) -> 2-Acyl-sn-glycero-3-phosphoglycerol (n-C16:0) + H+ + Hexadecanoate (n-C16:0) | cytoplasm | 3.1.1.32 | BLT79_RS07970 | -
Lysophospholipase L2 (2-acylglycerophosphoglycerol, n-C16:0) | 2-Acyl-sn-glycero-3-phosphoglycerol (n-C16:0) + H2O -> Glycerophosphoglycerol + H+ + Hexadecanoate (n-C16:0) | cytoplasm | 3.1.1.5 | BLT79_RS03130 or BLT79_RS11130 | -
Phospholipase A2 (phosphatidylglycerol, n-C16:0) | H2O + Phosphatidylglycerol (dihexadecanoyl, n-C16:0) -> 1-Acyl-sn-glycero-3-phosphoglycerol (n-C16:0) + H+ + Hexadecanoate (n-C16:0) | cytoplasm | 3.1.1.4 | BLT79_RS07970 | -
Lysophospholipase L1 (2-acylglycerophosphoglycerol, n-C16:0) | 1-Acyl-sn-glycero-3-phosphoglycerol (n-C16:0) + H2O -> Glycerophosphoglycerol + H+ + Hexadecanoate (n-C16:0) | cytoplasm | 3.1.1.5 | BLT79_RS11130 or BLT79_RS03130 | -
Phosphatidylglycerol synthase (n-C16:1) | CDP-1,2-dihexadec-9-enoylglycerol + Glycerol 3-phosphate -> CMP + H+ + Phosphatidylglycerophosphate (dihexadec-9-enoyl, n-C16:1) | cytoplasm | 2.7.8.5 | BLT79_RS29435 or BLT79_RS27280 | -
phosphatidylglycerol phosphate phosphatase (n-C16:1) | H2O + Phosphatidylglycerophosphate (dihexadec-9-enoyl, n-C16:1) -> Phosphatidylglycerol (dihexadec-9-enoyl, n-C16:1) + phosphate | cytoplasm | 3.1.3.27 | BLT79_RS14280 | -
Phospholipase A1 (phosphatidylglycerol, n-C16:1) | H2O + Phosphatidylglycerol (dihexadec-9-enoyl, n-C16:1) -> 2-Acyl-sn-glycero-3-phosphoglycerol (n-C16:1) + H+ + Hexadecenoate (n-C16:1) | cytoplasm | 3.1.1.32 | BLT79_RS07970 | -
Lysophospholipase L2 (2-acylglycerophosphoglycerol, n-C16:1) | 2-Acyl-sn-glycero-3-phosphoglycerol (n-C16:1) + H2O -> Glycerophosphoglycerol + H+ + Hexadecenoate (n-C16:1) | cytoplasm | 3.1.1.5 | BLT79_RS03130 or BLT79_RS11130 | -
Phospholipase A2 (phosphatidylglycerol, n-C16:1) | H2O + Phosphatidylglycerol (dihexadec-9-enoyl, n-C16:1) -> 1-Acyl-sn-glycero-3-phosphoglycerol (n-C16:1) + H+ + Hexadecenoate (n-C16:1) | cytoplasm | 3.1.1.4 | BLT79_RS07970 | -
Lysophospholipase L1 (2-acylglycerophosphoglycerol, n-C16:1) | 1-Acyl-sn-glycero-3-phosphoglycerol (n-C16:1) + H2O -> Glycerophosphoglycerol + H+ + Hexadecenoate (n-C16:1) | cytoplasm | 3.1.1.5 | BLT79_RS11130 or BLT79_RS03130 | -
Phosphatidylglycerol synthase (n-C18:0) | CDP-1,2-dioctadecanoylglycerol + Glycerol 3-phosphate -> CMP + H+ + Phosphatidylglycerophosphate (dioctadecanoyl, n-C18:0) | cytoplasm | 2.7.8.5 | BLT79_RS27280 or BLT79_RS29435 | -
phosphatidylglycerol phosphate phosphatase (n-C18:0) | H2O + Phosphatidylglycerophosphate (dioctadecanoyl, n-C18:0) -> Phosphatidylglycerol (dioctadecanoyl, n-C18:0) + phosphate | cytoplasm | 3.1.3.27 | BLT79_RS14280 | -
Phospholipase A1 (phosphatidylglycerol, n-C18:0) | H2O + Phosphatidylglycerol (dioctadecanoyl, n-C18:0) -> 2-Acyl-sn-glycero-3-phosphoglycerol (n-C18:0) + H+ + octadecanoate (n-C18:0) | cytoplasm | 3.1.1.32 | BLT79_RS07970 | -
Lysophospholipase L2 (2-acylglycerophosphoglycerol, n-C18:0) | 2-Acyl-sn-glycero-3-phosphoglycerol (n-C18:0) + H2O -> Glycerophosphoglycerol + H+ + octadecanoate (n-C18:0) | cytoplasm | 3.1.1.5 | BLT79_RS11130 or BLT79_RS03130 | -
Phospholipase A1 (phosphatidylethanolamine, n-C18:0), reversed | 2-Acyl-sn-glycero-3-phosphoethanolamine (n-C18:0) + H+ + octadecanoate (n-C18:0) -> H2O + phosphatidylethanolamine (dioctadecanoyl, n-C18:0) | cytoplasm | 3.1.1.32 | BLT79_RS07970 | -
Phospholipase A2 (phosphatidylethanolamine, n-C18:0) | H2O + phosphatidylethanolamine (dioctadecanoyl, n-C18:0) -> 1-Acyl-sn-glycero-3-phosphoethanolamine (n-C18:0) + H+ + octadecanoate (n-C18:0) | cytoplasm | 3.1.1.4 | BLT79_RS07970 | -
Lysophospholipase L1 (2-acylglycerophosphoethanolamine, n-C18:0) | 1-Acyl-sn-glycero-3-phosphoethanolamine (n-C18:0) + H2O -> sn-Glycero-3-phosphoethanolamine + H+ + octadecanoate (n-C18:0) | cytoplasm | 3.1.1.5 | BLT79_RS11130 or BLT79_RS03130 | -
Glycerophosphodiester phosphodiesterase (Glycerophosphoethanolamine) | sn-Glycero-3-phosphoethanolamine + H2O -> Ethanolamine + Glycerol 3-phosphate + H+ | cytoplasm | 3.1.4.46 | BLT79_RS14905 | -
Phosphatidylglycerol synthase (n-C18:1) | CDP-1,2-dioctadec-11-enoylglycerol + Glycerol 3-phosphate -> CMP + H+ + Phosphatidylglycerophosphate (dioctadec-11-enoyl, n-C18:1) | cytoplasm | 2.7.8.5 | BLT79_RS29435 or BLT79_RS27280 | -
phosphatidylglycerol phosphate phosphatase (n-C18:1) | H2O + Phosphatidylglycerophosphate (dioctadec-11-enoyl, n-C18:1) -> Phosphatidylglycerol (dioctadec-11-enoyl, n-C18:1) + phosphate | cytoplasm | 3.1.3.27 | BLT79_RS14280 | -
Phospholipase A1 (phosphatidylglycerol, n-C18:1) | H2O + Phosphatidylglycerol (dioctadec-11-enoyl, n-C18:1) -> 2-Acyl-sn-glycero-3-phosphoglycerol (n-C18:1) + H+ + octadecenoate (n-C18:1) | cytoplasm | 3.1.1.32 | BLT79_RS07970 | -
Lysophospholipase L2 (2-acylglycerophosphoglycerol, n-C18:1) | 2-Acyl-sn-glycero-3-phosphoglycerol (n-C18:1) + H2O -> Glycerophosphoglycerol + H+ + octadecenoate (n-C18:1) | cytoplasm | 3.1.1.5 | BLT79_RS11130 or BLT79_RS03130 | -
Phospholipase A2 (phosphatidylglycerol, n-C18:1) | H2O + Phosphatidylglycerol (dioctadec-11-enoyl, n-C18:1) -> 1-Acyl-sn-glycero-3-phosphoglycerol (n-C18:1) + H+ + octadecenoate (n-C18:1) | cytoplasm | 3.1.1.4 | BLT79_RS07970 | -
Lysophospholipase L1 (2-acylglycerophosphoglycerol, n-C18:1) | 1-Acyl-sn-glycero-3-phosphoglycerol (n-C18:1) + H2O -> Glycerophosphoglycerol + H+ + octadecenoate (n-C18:1) | cytoplasm | 3.1.1.5 | BLT79_RS03130 or BLT79_RS11130 | -
Phospholipase A2 (phosphatidylglycerol, n-C18:0) | H2O + Phosphatidylglycerol (dioctadecanoyl, n-C18:0) -> 1-Acyl-sn-glycero-3-phosphoglycerol (n-C18:0) + H+ + octadecanoate (n-C18:0) | cytoplasm | 3.1.1.4 | BLT79_RS07970 | -
Lysophospholipase L1 (2-acylglycerophosphoglycerol, n-C18:0) | 1-Acyl-sn-glycero-3-phosphoglycerol (n-C18:0) + H2O -> Glycerophosphoglycerol + H+ + octadecanoate (n-C18:0) | cytoplasm | 3.1.1.5 | BLT79_RS11130 or BLT79_RS03130 | -
Phospholipase A2 (phosphatidylglycerol, n-C12:0) | H2O + Phosphatidylglycerol (didodecanoyl, n-C12:0) -> 1-Acyl-sn-glycero-3-phosphoglycerol (n-C12:0) + laurate + H+ | cytoplasm | 3.1.1.4 | BLT79_RS07970 | -
Lysophospholipase L1 (2-acylglycerophosphoglycerol, n-C12:0) | 1-Acyl-sn-glycero-3-phosphoglycerol (n-C12:0) + H2O -> laurate + Glycerophosphoglycerol + H+ | cytoplasm | 3.1.1.5 | BLT79_RS11130 or BLT79_RS03130 | -
anteisopentadecanoyl-CDPdiacylglycerol-serine O-phosphatidyltransferase | CDP-1,2-dianteisopentadecanoylglycerol (12-methyl-tetradecanoyl, anteiso-C15) + L-serine -> CMP + H+ + Phosphatidylserine (12-methyl-tetradecanoyl, anteiso-C15) | cytoplasm | 2.7.8.8 | BLT79_RS10195 | -
anteisopentadecanoyl-phosphatidylserine decarboxylase | H+ + Phosphatidylserine (12-methyl-tetradecanoyl, anteiso-C15) -> CO2 + Phosphatidylethanolamine (12-methyl-tetradecanoyl, anteiso-C15) | cytoplasm | 4.1.1.65 | BLT79_RS12075 or BLT79_RS10200 | -
Phospholipase A2 (phosphatidate, n-C18:1) | H2O + 1,2-dioctadec-11-enoyl-sn-glycerol 3-phosphate -> 1-octadec-11-enoyl-sn-glycerol 3-phosphate + H+ + octadecenoate (n-C18:1) | cytoplasm | 3.1.1.4 | BLT79_RS07970 | -
Lysophospholipase L1 (2-acylglycerophosphotidate, n-C18:1) | 1-octadec-11-enoyl-sn-glycerol 3-phosphate + H2O -> Glycerol 3-phosphate + H+ + octadecenoate (n-C18:1) | cytoplasm | 3.1.1.5 | BLT79_RS11130 or BLT79_RS03130 | -
Phosphatidylserine syntase (n-C18:1) | CDP-1,2-dioctadec-11-enoylglycerol + L-serine -> CMP + H+ + phosphatidylserine (dioctadec-11-enoyl, n-C18:1) | cytoplasm | 2.7.8.8 | BLT79_RS10195 | -
Phosphatidylserine decarboxylase (n-C18:1) | H+ + phosphatidylserine (dioctadec-11-enoyl, n-C18:1) -> CO2 + phosphatidylethanolamine (dioctadec-11-enoyl, n-C18:1) | cytoplasm | 4.1.1.65 | BLT79_RS12075 or BLT79_RS10200 | -
Phospholipase A1 (phosphatidylethanolamine, n-C18:1) | H2O + phosphatidylethanolamine (dioctadec-11-enoyl, n-C18:1) -> 2-Acyl-sn-glycero-3-phosphoethanolamine (n-C18:1) + H+ + octadecenoate (n-C18:1) | cytoplasm | 3.1.1.32 | BLT79_RS07970 | -
Lysophospholipase L2 (2-acylglycerophosphoethanolamine, n-C18:1) | 2-Acyl-sn-glycero-3-phosphoethanolamine (n-C18:1) + H2O -> sn-Glycero-3-phosphoethanolamine + H+ + octadecenoate (n-C18:1) | cytoplasm | 3.1.1.5 | BLT79_RS03130 or BLT79_RS11130 | -
Phospholipase A2 (phosphatidylethanolamine, n-C18:1) | H2O + phosphatidylethanolamine (dioctadec-11-enoyl, n-C18:1) -> 1-Acyl-sn-glycero-3-phosphoethanolamine (n-C18:1) + H+ + octadecenoate (n-C18:1) | cytoplasm | 3.1.1.4 | BLT79_RS07970 | -
Lysophospholipase L1 (2-acylglycerophosphoethanolamine, n-C18:1) | 1-Acyl-sn-glycero-3-phosphoethanolamine (n-C18:1) + H2O -> sn-Glycero-3-phosphoethanolamine + H+ + octadecenoate (n-C18:1) | cytoplasm | 3.1.1.5 | BLT79_RS11130 or BLT79_RS03130 | -
Phospholipase A2 (phosphatidate, n-C18:0) | H2O + 1,2-dioctadecanoyl-sn-glycerol 3-phosphate -> 1-octadecanoyl-sn-glycerol 3-phosphate + H+ + octadecanoate (n-C18:0) | cytoplasm | 3.1.1.4 | BLT79_RS07970 | -
1-octadecanoyl-sn-glycerol 3-phosphate O-acyltransferase (n-C18:0) | 1-octadecanoyl-sn-glycerol 3-phosphate + Octadecanoyl-ACP (n-C18:0ACP) -> acyl carrier protein + 1,2-dioctadecanoyl-sn-glycerol 3-phosphate | cytoplasm | 2.3.1.51 | BLT79_RS23810 | -
Lysophospholipase L1 (2-acylglycerophosphotidate, n-C18:0) | 1-octadecanoyl-sn-glycerol 3-phosphate + H2O -> Glycerol 3-phosphate + H+ + octadecanoate (n-C18:0) | cytoplasm | 3.1.1.5 | BLT79_RS11130 or BLT79_RS03130 | -
Phosphatidylserine syntase (n-C18:0) | CDP-1,2-dioctadecanoylglycerol + L-serine -> CMP + H+ + phosphatidylserine (dioctadecanoyl, n-C18:0) | cytoplasm | 2.7.8.8 | BLT79_RS10195 | -
Phosphatidylserine decarboxylase (n-C18:0) | H+ + phosphatidylserine (dioctadecanoyl, n-C18:0) -> CO2 + phosphatidylethanolamine (dioctadecanoyl, n-C18:0) | cytoplasm | 4.1.1.65 | BLT79_RS10200 or BLT79_RS12075 | -
Phospholipase A2 (phosphatidate, n-C16:1) | H2O + 1,2-dihexadec-9-enoyl-sn-glycerol 3-phosphate -> 1-hexadec-9-enoyl-sn-glycerol 3-phosphate + H+ + Hexadecenoate (n-C16:1) | cytoplasm | 3.1.1.4 | BLT79_RS07970 | -
Lysophospholipase L1 (2-acylglycerophosphotidate, n-C16:1) | 1-hexadec-9-enoyl-sn-glycerol 3-phosphate + H2O -> Glycerol 3-phosphate + H+ + Hexadecenoate (n-C16:1) | cytoplasm | 3.1.1.5 | BLT79_RS11130 or BLT79_RS03130 | -
Phosphatidylserine syntase (n-C16:1) | CDP-1,2-dihexadec-9-enoylglycerol + L-serine -> CMP + H+ + phosphatidylserine (dihexadec-9-enoyl, n-C16:1) | cytoplasm | 2.7.8.8 | BLT79_RS10195 | -
Phosphatidylserine decarboxylase (n-C16:1) | H+ + phosphatidylserine (dihexadec-9-enoyl, n-C16:1) -> CO2 + phosphatidylethanolamine (dihexadec-9enoyl, n-C16:1) | cytoplasm | 4.1.1.65 | BLT79_RS12075 or BLT79_RS10200 | -
Phospholipase A1 (phosphatidylethanolamine, n-C16:1) | H2O + phosphatidylethanolamine (dihexadec-9enoyl, n-C16:1) -> 2-Acyl-sn-glycero-3-phosphoethanolamine (n-C16:1) + H+ + Hexadecenoate (n-C16:1) | cytoplasm | 3.1.1.32 | BLT79_RS07970 | -
Lysophospholipase L2 (2-acylglycerophosphoethanolamine, n-C16:1) | 2-Acyl-sn-glycero-3-phosphoethanolamine (n-C16:1) + H2O -> sn-Glycero-3-phosphoethanolamine + H+ + Hexadecenoate (n-C16:1) | cytoplasm | 3.1.1.5 | BLT79_RS03130 or BLT79_RS11130 | -
Phospholipase A2 (phosphatidylethanolamine, n-C16:1) | H2O + phosphatidylethanolamine (dihexadec-9enoyl, n-C16:1) -> 1-Acyl-sn-glycero-3-phosphoethanolamine (n-C16:1) + H+ + Hexadecenoate (n-C16:1) | cytoplasm | 3.1.1.4 | BLT79_RS07970 | -
Lysophospholipase L1 (2-acylglycerophosphoethanolamine, n-C16:1) | 1-Acyl-sn-glycero-3-phosphoethanolamine (n-C16:1) + H2O -> sn-Glycero-3-phosphoethanolamine + H+ + Hexadecenoate (n-C16:1) | cytoplasm | 3.1.1.5 | BLT79_RS11130 or BLT79_RS03130 | -
Phospholipase A2 (phosphatidate, n-C16:0) | H2O + 1,2-dihexadecanoyl-sn-glycerol 3-phosphate -> 1-hexadecanoyl-sn-glycerol 3-phosphate + H+ + Hexadecanoate (n-C16:0) | cytoplasm | 3.1.1.4 | BLT79_RS07970 | -
1-hexadecanoyl-sn-glycerol 3-phosphate O-acyltransferase (n-C16:0) | 1-hexadecanoyl-sn-glycerol 3-phosphate + Palmitoyl-ACP (n-C16:0ACP) -> acyl carrier protein + 1,2-dihexadecanoyl-sn-glycerol 3-phosphate | cytoplasm | 2.3.1.51 | BLT79_RS23810 | -
Lysophospholipase L1 (2-acylglycerophosphotidate, n-C16:0) | 1-hexadecanoyl-sn-glycerol 3-phosphate + H2O -> Glycerol 3-phosphate + H+ + Hexadecanoate (n-C16:0) | cytoplasm | 3.1.1.5 | BLT79_RS03130 or BLT79_RS11130 | -
Phosphatidylserine syntase (n-C16:0) | CDP-1,2-dihexadecanoylglycerol + L-serine -> CMP + H+ + phosphatidylserine (dihexadecanoyl, n-C16:0) | cytoplasm | 2.7.8.8 | BLT79_RS10195 | -
Phosphatidylserine decarboxylase (n-C16:0) | H+ + phosphatidylserine (dihexadecanoyl, n-C16:0) -> CO2 + phosphatidylethanolamine (dihexadecanoyl, n-C16:0) | cytoplasm | 4.1.1.65 | BLT79_RS10200 or BLT79_RS12075 | -
Phospholipase A1 (phosphatidylethanolamine, n-C16:0) | H2O + phosphatidylethanolamine (dihexadecanoyl, n-C16:0) -> 2-Acyl-sn-glycero-3-phosphoethanolamine (n-C16:0) + H+ + Hexadecanoate (n-C16:0) | cytoplasm | 3.1.1.32 | BLT79_RS07970 | -
Lysophospholipase L2 (2-acylglycerophosphoethanolamine, n-C16:0) | 2-Acyl-sn-glycero-3-phosphoethanolamine (n-C16:0) + H2O -> sn-Glycero-3-phosphoethanolamine + H+ + Hexadecanoate (n-C16:0) | cytoplasm | 3.1.1.5 | BLT79_RS03130 or BLT79_RS11130 | -
Phospholipase A2 (phosphatidylethanolamine, n-C16:0) | H2O + phosphatidylethanolamine (dihexadecanoyl, n-C16:0) -> 1-Acyl-sn-glycero-3-phosphoethanolamine (n-C16:0) + H+ + Hexadecanoate (n-C16:0) | cytoplasm | 3.1.1.4 | BLT79_RS07970 | -
Lysophospholipase L1 (2-acylglycerophosphoethanolamine, n-C16:0) | 1-Acyl-sn-glycero-3-phosphoethanolamine (n-C16:0) + H2O -> sn-Glycero-3-phosphoethanolamine + H+ + Hexadecanoate (n-C16:0) | cytoplasm | 3.1.1.5 | BLT79_RS11130 or BLT79_RS03130 | -
Phospholipase A2 (phosphatidate, n-C14:1) | H2O + 1,2-ditetradec-7-enoyl-sn-glycerol 3-phosphate -> 1-tetradec-7-enoyl-sn-glycerol 3-phosphate + H+ + tetradecenoate (n-C14:1) | cytoplasm | 3.1.1.4 | BLT79_RS07970 | -
Lysophospholipase L1 (2-acylglycerophosphotidate, n-C14:1) | 1-tetradec-7-enoyl-sn-glycerol 3-phosphate + H2O -> Glycerol 3-phosphate + H+ + tetradecenoate (n-C14:1) | cytoplasm | 3.1.1.5 | BLT79_RS11130 or BLT79_RS03130 | -
Phosphatidylserine syntase (n-C14:1) | CDP-1,2-ditetradec-7-enoylglycerol + L-serine -> CMP + H+ + phosphatidylserine (ditetradec-7-enoyl, n-C14:1) | cytoplasm | 2.7.8.8 | BLT79_RS10195 | -
Phosphatidylserine decarboxylase (n-C14:1) | H+ + phosphatidylserine (ditetradec-7-enoyl, n-C14:1) -> CO2 + phosphatidylethanolamine (ditetradec-7-enoyl, n-C14:1) | cytoplasm | 4.1.1.65 | BLT79_RS10200 or BLT79_RS12075 | -
Phospholipase A1 (phosphatidylethanolamine, n-C14:1) | H2O + phosphatidylethanolamine (ditetradec-7-enoyl, n-C14:1) -> 2-Acyl-sn-glycero-3-phosphoethanolamine (n-C14:1) + H+ + tetradecenoate (n-C14:1) | cytoplasm | 3.1.1.32 | BLT79_RS07970 | -
Lysophospholipase L2 (2-acylglycerophosphoethanolamine, n-C14:1) | 2-Acyl-sn-glycero-3-phosphoethanolamine (n-C14:1) + H2O -> sn-Glycero-3-phosphoethanolamine + H+ + tetradecenoate (n-C14:1) | cytoplasm | 3.1.1.5 | BLT79_RS11130 or BLT79_RS03130 | -
Phospholipase A2 (phosphatidylethanolamine, n-C14:1) | H2O + phosphatidylethanolamine (ditetradec-7-enoyl, n-C14:1) -> 1-Acyl-sn-glycero-3-phosphoethanolamine (n-C14:1) + H+ + tetradecenoate (n-C14:1) | cytoplasm | 3.1.1.4 | BLT79_RS07970 | -
Lysophospholipase L1 (2-acylglycerophosphoethanolamine, n-C14:1) | 1-Acyl-sn-glycero-3-phosphoethanolamine (n-C14:1) + H2O -> sn-Glycero-3-phosphoethanolamine + H+ + tetradecenoate (n-C14:1) | cytoplasm | 3.1.1.5 | BLT79_RS11130 or BLT79_RS03130 | -
Phospholipase A2 (phosphatidate, n-C12:0) | H2O + 1,2-didodecanoyl-sn-glycerol 3-phosphate -> 1-acyl-sn-glycerol 3-phosphate(2-) + laurate + H+ | cytoplasm | 3.1.1.4 | BLT79_RS07970 | -
Lysophospholipase L1 (2-acylglycerophosphotidate, n-C12:0) | 1-acyl-sn-glycerol 3-phosphate(2-) + H2O -> laurate + Glycerol 3-phosphate + H+ | cytoplasm | 3.1.1.5 | BLT79_RS03130 or BLT79_RS11130 | -
Phosphatidylserine syntase (n-C12:0) | CDP-1,2-didodecanoylglycerol + L-serine -> CMP + H+ + phosphatidylserine (didodecanoyl, n-C12:0) | cytoplasm | 2.7.8.8 | BLT79_RS10195 | -
Phosphatidylserine decarboxylase (n-C12:0) | H+ + phosphatidylserine (didodecanoyl, n-C12:0) -> CO2 + phosphatidylethanolamine (didodecanoyl, n-C12:0) | cytoplasm | 4.1.1.65 | BLT79_RS10200 or BLT79_RS12075 | -
Phospholipase A1 (phosphatidylethanolamine, n-C12:0) | H2O + phosphatidylethanolamine (didodecanoyl, n-C12:0) -> 2-Acyl-sn-glycero-3-phosphoethanolamine (n-C12:0) + laurate + H+ | cytoplasm | 3.1.1.32 | BLT79_RS07970 | -
Lysophospholipase L2 (2-acylglycerophosphoethanolamine, n-C12:0) | 2-Acyl-sn-glycero-3-phosphoethanolamine (n-C12:0) + H2O -> laurate + sn-Glycero-3-phosphoethanolamine + H+ | cytoplasm | 3.1.1.5 | BLT79_RS11130 or BLT79_RS03130 | -
Phospholipase A2 (phosphatidylethanolamine, n-C12:0) | H2O + phosphatidylethanolamine (didodecanoyl, n-C12:0) -> 1-Acyl-sn-glycero-3-phosphoethanolamine (n-C12:0) + laurate + H+ | cytoplasm | 3.1.1.4 | BLT79_RS07970 | -
Lysophospholipase L1 (2-acylglycerophosphoethanolamine, n-C12:0) | 1-Acyl-sn-glycero-3-phosphoethanolamine (n-C12:0) + H2O -> laurate + sn-Glycero-3-phosphoethanolamine + H+ | cytoplasm | 3.1.1.5 | BLT79_RS03130 or BLT79_RS11130 | -
Phosphatidylserine syntase (n-C14:0) | CDP-1,2-ditetradecanoylglycerol + L-serine -> CMP + H+ + phosphatidylserine (ditetradecanoyl, n-C14:0) | cytoplasm | 2.7.8.8 | BLT79_RS10195 | -
Phosphatidylserine decarboxylase (n-C14:0) | H+ + phosphatidylserine (ditetradecanoyl, n-C14:0) -> CO2 + phosphatidylethanolamine (ditetradecanoyl, n-C14:0) | cytoplasm | 4.1.1.65 | BLT79_RS12075 or BLT79_RS10200 | -
Phospholipase A1 (phosphatidylethanolamine, n-C14:0) | H2O + phosphatidylethanolamine (ditetradecanoyl, n-C14:0) -> 2-Acyl-sn-glycero-3-phosphoethanolamine (n-C14:0) + H+ + tetradecanoate (n-C14:0) | cytoplasm | 3.1.1.32 | BLT79_RS07970 | -
Lysophospholipase L2 (2-acylglycerophosphoethanolamine, n-C14:0) | 2-Acyl-sn-glycero-3-phosphoethanolamine (n-C14:0) + H2O -> sn-Glycero-3-phosphoethanolamine + H+ + tetradecanoate (n-C14:0) | cytoplasm | 3.1.1.5 | BLT79_RS11130 or BLT79_RS03130 | -
Phospholipase A2 (phosphatidylethanolamine, n-C14:0) | H2O + phosphatidylethanolamine (ditetradecanoyl, n-C14:0) -> 1-Acyl-sn-glycero-3-phosphoethanolamine (n-C14:0) + H+ + tetradecanoate (n-C14:0) | cytoplasm | 3.1.1.4 | BLT79_RS07970 | -
Lysophospholipase L1 (2-acylglycerophosphoethanolamine, n-C14:0) | 1-Acyl-sn-glycero-3-phosphoethanolamine (n-C14:0) + H2O -> sn-Glycero-3-phosphoethanolamine + H+ + tetradecanoate (n-C14:0) | cytoplasm | 3.1.1.5 | BLT79_RS11130 or BLT79_RS03130 | -
diacylglycerol kinase (n-C12:0) | 1,2-Diacyl-sn-glycerol (didodecanoyl, n-C12:0) + ATP -> ADP + H+ + 1,2-didodecanoyl-sn-glycerol 3-phosphate | cytoplasm | 2.7.1.107 | BLT79_RS10250 | -
diacylglycerol kinase (n-C14:0) | 1,2-Diacyl-sn-glycerol (ditetradecanoyl, n-C14:0) + ATP -> ADP + H+ + 1,2-ditetradecanoyl-sn-glycerol 3-phosphate | cytoplasm | 2.7.1.107 | BLT79_RS10250 | -
diacylglycerol kinase (n-C14:1) | 1,2-Diacyl-sn-glycerol (ditetradec-7-enoyl, n-C14:1) + ATP -> ADP + H+ + 1,2-ditetradec-7-enoyl-sn-glycerol 3-phosphate | cytoplasm | 2.7.1.107 | BLT79_RS10250 | -
diacylglycerol kinase (n-C16:0) | 1,2-Diacyl-sn-glycerol (dihexadecanoyl, n-C16:0) + ATP -> ADP + H+ + 1,2-dihexadecanoyl-sn-glycerol 3-phosphate | cytoplasm | 2.7.1.107 | BLT79_RS10250 | -
diacylglycerol kinase (n-C16:1) | 1,2-Diacyl-sn-glycerol (dihexadec-9-enoyl, n-C16:1) + ATP -> ADP + H+ + 1,2-dihexadec-9-enoyl-sn-glycerol 3-phosphate | cytoplasm | 2.7.1.107 | BLT79_RS10250 | -
diacylglycerol kinase (n-C18:0) | 1,2-Diacyl-sn-glycerol (dioctadecanoyl, n-C18:0) + ATP -> ADP + H+ + 1,2-dioctadecanoyl-sn-glycerol 3-phosphate | cytoplasm | 2.7.1.107 | BLT79_RS10250 | -
diacylglycerol kinase (n-C18:1) | 1,2-Diacyl-sn-glycerol (dioctadec-11-enoyl, n-C18:1) + ATP -> ADP + H+ + 1,2-dioctadec-11-enoyl-sn-glycerol 3-phosphate | cytoplasm | 2.7.1.107 | BLT79_RS10250 | -
Glycerophosphodiester Phosphodiesterase (Glycerophosphocholine) | sn-Glycero-3-phosphocholine + H2O -> Choline + Glycerol 3-phosphate + H+ | cytoplasm | 3.1.4.2, 3.1.4.46 | BLT79_RS14905 | -
anteisoheptadecanoyl-Diacylglycerol kinase | 1,2-Dianteisoheptadecanoyl-sn-glycerol + ATP -> ADP + H+ + 1,2-dianteisoheptadecanoyl-sn-glycerol 3-phosphate (14-methyl-hexadecanoyl, anteiso-C17) | cytoplasm | 2.7.1.107 | BLT79_RS10250 | -
anteisopentadecanoyl-Diacylglycerol kinase | 1,2-Dianteisopentadecanoyl-sn-glycerol + ATP -> ADP + H+ + 1,2-dianteisopentadecanoyl-sn-glycerol 3-phosphate (12-methyl-tetradecanoyl, anteiso-C15) | cytoplasm | 2.7.1.107 | BLT79_RS10250 | -
isoheptadecanoyl-Diacylglycerol kinase | 1,2-Diisoheptadecanoyl-sn-glycerol + ATP -> ADP + H+ + 1,2-diisoheptadecanoyl-sn-glycerol 3-phosphate (15-methyl-hexadecanoyl, iso-C17) | cytoplasm | 2.7.1.107 | BLT79_RS10250 | -
isohexadecanoyl-Diacylglycerol kinase | 1,2-Diisohexadecanoyl-sn-glycerol + ATP -> ADP + H+ + 1,2-diisohexadecanoyl-sn-glycerol 3-phosphate (14-methyl-pentadecanoyl, iso-C16) | cytoplasm | 2.7.1.107 | BLT79_RS10250 | -
isopentadecanoyl-Diacylglycerol kinase | 1,2-Diisopentadecanoyl-sn-glycerol + ATP -> ADP + H+ + 1,2-diisopentadecanoyl-sn-glycerol 3-phosphate (13-methyl-tetradecanoyl, iso-C15) | cytoplasm | 2.7.1.107 | BLT79_RS10250 | -
isotetradecanoyl-Diacylglycerol kinase | 1,2-Diisotetradecanoyl-sn-glycerol + ATP -> ADP + H+ + 1,2-diisotetradecanoyl-sn-glycerol 3-phosphate (12-methyl-tridecanoyl, iso-C14) | cytoplasm | 2.7.1.107 | BLT79_RS10250 | -
Lysophospholipase L2 (2-acylglycerophosphoethanolamine, n-C18:0) | 2-Acyl-sn-glycero-3-phosphoethanolamine (n-C18:0) + H2O -> sn-Glycero-3-phosphoethanolamine + H+ + octadecanoate (n-C18:0) | cytoplasm | 3.1.1.5 | BLT79_RS03130 or BLT79_RS11130 | -

Subsystem: Glycerophospholipid metabolism